MapMan bin: Enzyme classification > EC_2 transferases > EC_2.1 transferase transferring one-carbon group
Species: Gossypium hirsutum
Database: MapMan bin assignment (PLAZA 5.0)
Identifier: 50.2.1
Parent bin: Enzyme classification > EC_2 transferases

Genes assigned to this bin (118):
- Gohir.1Z049449
- Gohir.A01G189300
- Gohir.A03G152200
- Gohir.A03G158000
- Gohir.A03G158100
- Gohir.A03G158200
- Gohir.A03G196100
- Gohir.A04G132200
- Gohir.A04G132300
- Gohir.A04G132350
- Gohir.A04G132400
- Gohir.A04G132406
- Gohir.A05G069950
- Gohir.A05G207900
- Gohir.A05G231000
- Gohir.A05G277900
- Gohir.A05G334400
- Gohir.A07G075200
- Gohir.A07G160400
- Gohir.A08G049300
- Gohir.A08G165000
- Gohir.A08G219400
- Gohir.A09G029150
- Gohir.A09G112500
- Gohir.A09G112600
- Gohir.A10G096300
- Gohir.A10G101110
- Gohir.A10G178600
- Gohir.A10G178933
- Gohir.A10G179000
- Gohir.A10G191150
- Gohir.A10G191200
- Gohir.A10G191300
- Gohir.A10G191400
- Gohir.A10G198933
- Gohir.A10G199000
- Gohir.A11G173550
- Gohir.A11G293300
- Gohir.A12G035600
- Gohir.A12G035700
- Gohir.A12G063000
- Gohir.A12G063100
- Gohir.A12G063200
- Gohir.A12G117200
- Gohir.A12G213300
- Gohir.A12G242100
- Gohir.A12G242200
- Gohir.A12G242300
- Gohir.A13G027200
- Gohir.A13G027300
- Gohir.A13G164650
- Gohir.A13G164700
- Gohir.A13G214100
- Gohir.A13G214201
- Gohir.D02G175300
- Gohir.D02G181200
- Gohir.D02G181300
- Gohir.D02G181350
- Gohir.D02G181400
- Gohir.D02G217200
- Gohir.D03G105500
- Gohir.D04G073300
- Gohir.D04G081400
- Gohir.D04G168800
- Gohir.D04G168900
- Gohir.D04G169000
- Gohir.D04G169100
- Gohir.D04G169300
- Gohir.D05G072866
- Gohir.D05G195250
- Gohir.D05G211400
- Gohir.D05G279500
- Gohir.D07G079700
- Gohir.D07G168150
- Gohir.D07G168200
- Gohir.D07G171000
- Gohir.D08G183700
- Gohir.D08G236080
- Gohir.D08G236200
- Gohir.D09G028800
- Gohir.D09G028850
- Gohir.D09G109200
- Gohir.D10G091800
- Gohir.D10G167166
- Gohir.D10G185200
- Gohir.D10G185300
- Gohir.D10G185550
- Gohir.D10G185575
- Gohir.D10G185700
- Gohir.D10G198900
- Gohir.D10G199000
- Gohir.D10G199100
- Gohir.D10G205900
- Gohir.D10G206000
- Gohir.D10G206100
- Gohir.D10G206150
- Gohir.D10G206300
- Gohir.D11G138200
- Gohir.D11G180600
- Gohir.D11G249100
- Gohir.D12G023400
- Gohir.D12G036900
- Gohir.D12G037000
- Gohir.D12G037100
- Gohir.D12G062900
- Gohir.D12G063000
- Gohir.D12G120800
- Gohir.D12G215900
- Gohir.D12G243250
- Gohir.D12G243300
- Gohir.D12G243400
- Gohir.D13G026000
- Gohir.D13G026100
- Gohir.D13G037100
- Gohir.D13G167500
- Gohir.D13G167600
- Gohir.D13G217850
- Gohir.D13G217900
